Organism: Vanilla planifolia
Source: MapMan bin assignment (PLAZA 5.0)

Genes assigned to this bin (1):
- HPP92_005984

MapMan bin: Carbohydrate metabolism > starch metabolism > degradation > hydrolysis and phosphorolysis > starch-debranching activities > isoamylase (ISA3)
Identifier: 3.2.3.3.2.1
Parent bin: Carbohydrate metabolism > starch metabolism > degradation > hydrolysis and phosphorolysis > starch-debranching activities
